Organism: Komagataeibacter sucrofermentans. Proteins placed by automatic annotation (unreviewed entries).

Sub-pathway: succinate from succinyl-CoA (ligase route)
Step 1 of 1: succinate--CoA ligase (ADP-forming) (EC 6.2.1.5); succinate--CoA ligase (GDP-forming) (EC 6.2.1.4). Genes: sucD (CFR77_08155, A0A318R0P1)
  succinate + ATP + CoA = succinyl-CoA + ADP + phosphate [RHEA:17661]
  GTP + succinate + CoA = succinyl-CoA + GDP + phosphate [RHEA:22120]
Step 1 of 1: succinate--CoA ligase (ADP-forming) (EC 6.2.1.5); succinate--CoA ligase (GDP-forming) (EC 6.2.1.4); malate--CoA ligase (EC 6.2.1.9). Genes: sucC (CFR77_08150, A0A318QP46)
  succinate + ATP + CoA = succinyl-CoA + ADP + phosphate [RHEA:17661]
  GTP + succinate + CoA = succinyl-CoA + GDP + phosphate [RHEA:22120]
  (S)-malate + ATP + CoA = (S)-malyl-CoA + ADP + phosphate [RHEA:26193]

Sub-pathway: fumarate from succinate (eukaryal route)
Step 1 of 1: succinate dehydrogenase (EC 1.3.5.1). Genes: CFR77_11035 (A0A318QH23), CFR77_11030 (A0A318QK95)
  a quinone + succinate = fumarate + a quinol [RHEA:40523]

Sub-pathway: (S)-malate from fumarate
Step 1 of 1: fumarate hydratase (EC 4.2.1.2). Genes: fumC (CFR77_03815, A0A318QKT5)
  (S)-malate = fumarate + H2O [RHEA:12460]

Sub-pathway: oxaloacetate from (S)-malate (quinone route)
Step 1 of 1: malate dehydrogenase (quinone) (EC 1.1.5.4). Genes: mqo (CFR77_00895, A0A318QQ24)
  (S)-malate + a quinone = a quinol + oxaloacetate [RHEA:46012]

Sub-pathway: isocitrate from oxaloacetate
Step 1 of 2: citrate synthase (unknown stereospecificity) (EC 2.3.3.16); citrate (Si)-synthase (EC 2.3.3.1). Genes: gltA (CFR77_11635, A0A318QFD4)
  oxaloacetate + acetyl-CoA + H2O = citrate + CoA + H(+) [RHEA:16845]
Step 2 of 2: aconitate hydratase (EC 4.2.1.3); 2-methylisocitrate dehydratase (EC 4.2.1.99). Genes: acnA (CFR77_11220, A0A318QFN2)
  citrate = D-threo-isocitrate [RHEA:10336]
  (2S,3R)-3-hydroxybutane-1,2,3-tricarboxylate = 2-methyl-cis-aconitate + H2O [RHEA:17941]

Not placed at a step:
Other members. Genes: sdhD (CFR77_11025, A0A318QZ68)

Pathway: tricarboxylic acid cycle (carbohydrate metabolism) in Komagataeibacter sucrofermentans.
